Pyrimidine metabolism in Gelidibacter mesophilus DSM 14095
Subsystem of EMBL GEMs Gelidibacter mesophilus DSM 14095, a genome-scale metabolic model of Gelidibacter mesophilus DSM 14095. It holds 4 reactions and 3 genes.
The model file names no subsystems; reactions are grouped by the subsystem or pathway that their identifiers have in BiGG, VMH, KEGG or MetaCyc, so a group may be only a fragment of its pathway.

reaction | equation | compartment | EC | gene rule | PMID
DCMPDA: DCMP deaminase | DCMP + H+ + H2O <-> DUMP + Ammonium | cytosol | 3.5.4.12 | WP_027127498.1 | -
ITCY: ITP:cytidine 5'-phosphotransferase | Cytidine + ITP -> CMP + H+ + IDP | cytosol | 2.7.1.48 | WP_027124619.1 | -
PYK5: Pyruvate kinase(5) | H+ + IDP + Phosphoenolpyruvate -> ITP + Pyruvate | cytosol | 2.7.1.40 | WP_027127616.1 | -
URIK3: Uridine kinase (ITP:Uridine) | ITP + Uridine -> H+ + IDP + UMP | cytosol | 2.7.1.48 | WP_027124619.1 | -